A KEGG organism pathway
Organism: Streptomyces albidicamelliae (Prokaryotes > Bacteria > Actinomycetota > Streptomyces)
Derived from the reference map by orthology, which does not show that the pathway is active here.
Only part of this genome's gene assignments is listed here.

Genes
* ligA (N8I86_26520): DNA ligase (NAD+) [K01972; EC 6.5.1.2]
* dnaE (N8I86_11565): DNA polymerase III subunit alpha [K02337; EC 2.7.7.7]
* dnaN (N8I86_19785): DNA polymerase III subunit beta [K02338; EC 2.7.7.7]
* holA (N8I86_14025): DNA polymerase III subunit delta [K02340; EC 2.7.7.7]
* N8I86_10200: DEDDh family exonuclease [K02342; EC 2.7.7.7]
* xseA (N8I86_24440): exodeoxyribonuclease VII large subunit [K03601; EC 3.1.11.6]

Name of this pathway: Mismatch repair - Streptomyces albidicamelliae
KEGG pathway sabd03430
Class: Genetic Information Processing > Replication and repair

DNA mismatch repair (MMR) is a highly conserved biological pathway that plays a key role in maintaining genomic stability. MMR corrects DNA mismatches generated during DNA replication, thereby preventing mutations from becoming permanent in dividing cells. MMR also suppresses homologous recombination and was recently shown to play a role in DNA damage signaling. Defects in MMR are associated with genome-wide instability, predisposition to certain types of cancer including HNPCC, resistance to certain chemotherapeutic agents, and abnormalities in meiosis and sterility in mammalian systems. The Escherichia coli MMR pathway has been extensively studied and is well characterized. In E. coli, the mismatch-activated MutS-MutL-ATP complex licenses MutH to incise the nearest unmethylated GATC sequence. UvrD and an exonuclease generate a gap. This gap is filled by pol III and DNA ligase. The GATC sites are then methylated by Dam. Several human MMR proteins have been identified based on their homology to E. coli MMR proteins. These include human homologs of MutS and MutL. Although E. coli MutS and MutL proteins are homodimers, human MutS and MutL homologs are heterodimers. The role of hemimethylated dGATC sites as a signal for strand discrimination is not conserved from E. coli to human. Human MMR is presumed to be nick-directed in vivo, and is thought to discriminate daughter and template strands using a strand-specific nick.
